Menaquinone biosynthesis in Microlunatus phosphovorus NM-1

Class: Quinol/quinone metabolism. Proteins placed by automatic annotation (unreviewed entries).

Sub-pathway: menaquinol from 1,4-dihydroxy-2-naphthoate
Step 1 of 2: 1,4-dihydroxy-2-naphthoate polyprenyltransferase (EC 2.5.1.74). Genes: menA (MLP_07690, F5XLQ4)
  an all-trans-polyprenyl diphosphate + 1,4-dihydroxy-2-naphthoate + H(+) = a 2-demethylmenaquinol + CO2 + diphosphate [RHEA:26478]
Step 2 of 2: demethylmenaquinone methyltransferase (EC 2.1.1.163). Genes: menG (MLP_07910, F5XLS6)
  a 2-demethylmenaquinol + S-adenosyl-L-methionine = a menaquinol + S-adenosyl-L-homocysteine + H(+) [RHEA:42640]

Not placed at a step:
Member: o-succinylbenzoate synthase (EC 4.2.1.113). Genes: menC (MLP_07710, F5XLQ6)
  (1R,6R)-6-hydroxy-2-succinyl-cyclohexa-2,4-diene-1-carboxylate = 2-succinylbenzoate + H2O [RHEA:10196]
Member: 2-succinyl-5-enolpyruvyl-6-hydroxy-3-cyclohexene-1-carboxylic-acid synthase (EC 2.2.1.9). Genes: menD (MLP_07720, F5XLQ7)
  isochorismate + 2-oxoglutarate + H(+) = 5-enolpyruvoyl-6-hydroxy-2-succinyl-cyclohex-3-ene-1-carboxylate + CO2 [RHEA:25593]
Member: 1,4-dihydroxy-2-naphthoyl-CoA synthase (EC 4.1.3.36). Genes: menB (MLP_50840, F5XH90)
  2-succinylbenzoyl-CoA + H(+) = 1,4-dihydroxy-2-naphthoyl-CoA + H2O [RHEA:26562]
Other members. Genes: menC (MLP_07600, F5XLP5)
